One subsystem of AGORA2 Streptococcus equi subsp zooepidemicus ATCC 35246, a genome-scale metabolic model of Streptococcus equi subsp zooepidemicus ATCC 35246, version 2.01: 4 reactions and 2 genes.

1. Dimethylallyltranstransferase, EC 2.5.1.1
   Dimethylallyl diphosphate + Isopentenyl diphosphate → Geranyl diphosphate + Diphosphate  (cytosol)
   Genes: unknown gene and SESEC_RS02980 and unknown genes
   Rhea 22411; KEGG R01658; MetaNetX MNXR97512

2. Geranyltranstransferase, EC 2.5.1.10
   Geranyl diphosphate + Isopentenyl diphosphate → Farnesyl diphosphate + Diphosphate  (cytosol)
   Genes: SESEC_RS02980 and unknown genes
   Rhea 19364; KEGG R02003; MetaNetX MNXR99634

3. Farnesyltranstransferase (Trans, Trans, Cis-Geranylgeranyl Diphosphate-Generating), EC 2.5.1.-
   Farnesyl diphosphate + Isopentenyl diphosphate → Diphosphate + trans,trans,cis-Geranylgeranyl diphosphate  (cytosol)
   Genes: SESEC_RS09415
   MetaNetX MNXR99666

4. (R)-Mevalonate:NADP+ Oxidoreductase (Coa Acylating), EC 1.1.1.34
   CoA + (R)-mevalonate + 2 NADP+ ⇌ 2 H+ + Hydroxymethylglutaryl-CoA + 2 NADPH  (cytosol)
   MetaNetX MNXR2981

Subsystem: Cholesterol metabolism